Organism: Chara braunii
Source: MapMan bin assignment (PLAZA 5.0)

Component (1):
CBR_g19929

Component (2):
CBR_g8323 CBR_g50242

MapMan bin: RNA processing > RNA modification > adenosine deamination > TAD2-TAD3 tRNA adenosine deaminase complex
Identifier: 16.5.1.2
Parent bin: RNA processing > RNA modification > adenosine deamination
Child terms with annotated genes: RNA processing > RNA modification > adenosine deamination > TAD2-TAD3 tRNA adenosine deaminase complex > component TAD2 (1); RNA processing > RNA modification > adenosine deamination > TAD2-TAD3 tRNA adenosine deaminase complex > component TAD3 (2)
